Glyoxylate cycle in Oceanobacillus halophilus

Class: Carbohydrate metabolism. Proteins placed by automatic annotation (unreviewed entries).

Sub-pathway: (S)-malate from isocitrate
Step 2 of 2: malate synthase (EC 2.3.3.9). Genes: aceB (D8M06_04295, A0A495A6M4)
  glyoxylate + acetyl-CoA + H2O = (S)-malate + CoA + H(+) [RHEA:18181]
